Citric Acid Cycle in Sporolactobacillus laevolacticus DSM 442
Subsystem of EMBL GEMs Sporolactobacillus laevolacticus DSM 442, a genome-scale metabolic model of Sporolactobacillus laevolacticus DSM 442. It holds 8 reactions and 7 genes.
The model file names no subsystems; reactions are grouped by the subsystem or pathway that their identifiers have in BiGG, VMH, KEGG or MetaCyc, so a group may be only a fragment of its pathway.

1. Oxoglutarate dehydrogenase (dihydrolipoamide S-succinyltransferase) (AKGDb), EC 2.3.1.61
   CoA + S Succinyldihydrolipoamide → Succinyl-CoA + Dihydrolipoamide  (cytosol)

2. Fumarase (FUM), EC 4.2.1.2
   Fumarate + H2O ⇌ L-Malate  (cytosol)
   Genes: WP_023508676.1

3. Malate dehydrogenase (MDH), EC 1.1.1.37
   L-Malate + NAD+ ⇌ H+ + NADH + Oxaloacetate  (cytosol)
   Genes: WP_023511119.1

4. Citrate synthase (CS), EC 2.3.3.3
   Acetyl-CoA + H2O + Oxaloacetate → Citrate + CoA + H+  (cytosol)
   Genes: WP_023508719.1

5. Aconitase (ACONT), EC 4.2.1.3
   Citrate ⇌ Isocitrate  (cytosol)
   Genes: WP_023510007.1

6. Isocitrate dehydrogenase (NADP) (ICDHyr), EC 1.1.1.42
   Isocitrate + NADP+ ⇌ 2-Oxoglutarate + CO2 + NADPH  (cytosol)
   Genes: WP_031263556.1

7. 2 oxoglutarate decarboxylase (OXGDC), EC 4.1.1.71
   2-Oxoglutarate + H+ → CO2 + Succinic semialdehyde  (cytosol)
   Genes: WP_023509935.1

8. Malate dehydrogenase (ubiquinone 8 as acceptor) (MDH2)
   L-Malate + Ubiquinone-8 → Oxaloacetate + Ubiquinol-8  (cytosol)
   Genes: WP_023511231.1

Genes: WP_023510007.1, WP_023508719.1, WP_023508676.1, WP_031263556.1, WP_023511119.1, WP_023511231.1, WP_023509935.1